Pyridoxal 5'-phosphate biosynthesis in Virgisporangium aliadipatigenens

Class: Cofactor biosynthesis. Proteins placed by automatic annotation (unreviewed entries).

Member: pyridoxal 5'-phosphate synthase (glutamine hydrolyzing) (EC 4.3.3.6). Genes: pdxS (Val02_46310, A0A8J3YPQ5)
  aldehydo-D-ribose 5-phosphate + D-glyceraldehyde 3-phosphate + L-glutamine = pyridoxal 5'-phosphate + L-glutamate + phosphate + 3 H2O + H(+) [RHEA:31507]
Member: pyridoxal 5'-phosphate synthase (glutamine hydrolyzing) (EC 4.3.3.6); glutaminase (EC 3.5.1.2). Genes: pdxT (Val02_46320, A0A8J3YM53)
  aldehydo-D-ribose 5-phosphate + D-glyceraldehyde 3-phosphate + L-glutamine = pyridoxal 5'-phosphate + L-glutamate + phosphate + 3 H2O + H(+) [RHEA:31507]
  L-glutamine + H2O = L-glutamate + NH4(+) [RHEA:15889]
